Organism: Camptotheca acuminata
Source: CacuminataCyc enzyme list, placed on PMN pathways by enzyme name (computationally predicted pathway/genome database)

Reaction steps:
1. campesterol => campest-4-en-3β-ol (EC 5.3.3.1)
   no enzyme is linked to this step in the database
2. campest-4-en-3β-ol + NAD+ => campest-4-en-3-one + NADH + H+ (EC 1.1.1.357)
   no enzyme is linked to this step in the database
3. H+ + campest-4-en-3-one + NADPH => (5α)-campestan-3-one + NADP+ (EC 1.3.1)
   no enzyme is linked to this step in the database
4. (5α)-campestan-3-one + a reduced two electron carrier => campestanol + an oxidized electron carrier (EC 1.1)
   no enzyme is linked to this step in the database
5. H+ + campestanol + dioxygen + NADPH => 6-deoxocathasterone + H2O + NADP+ (EC 1.14.13)
   enzyme: campestanol hydroxylase, encoded by CACGENE12368, CACGENE13267, CACGENE02169, CACGENE03805
6. 6-deoxocathasterone + dioxygen + a reduced two electron carrier => 6-deoxoteasterone + H2O + an oxidized electron carrier (EC 1.14.99)
   enzyme: 6-deoxocathasterone hydroxylase, encoded by CACGENE26436, CACGENE19953
7. 6-deoxoteasterone + an oxidized electron carrier => 3-dehydro-6-deoxoteasterone + a reduced two electron carrier (EC 1.1)
   no enzyme is linked to this step in the database
8. 3-dehydro-6-deoxoteasterone + a reduced two electron carrier => 6-deoxotyphasterol + an oxidized electron carrier (EC 1.1)
   no enzyme is linked to this step in the database
9. 6-deoxotyphasterol + dioxygen + a reduced [NADPH-hemoprotein reductase] => 6-deoxocastasterone + H2O + an oxidized [NADPH-hemoprotein reductase] (EC 1.14.14)
   enzyme: 6-deoxotyphasterol C-23 hydroxylase, encoded by CACGENE17999, CACGENE02221, CACGENE25012, CACGENE25013
10. 6-deoxocastasterone + dioxygen + NADPH + H+ => 6α-hydroxy-castasterone + H2O + NADP+ (EC 1.14.13)
   no enzyme is linked to this step in the database
11. 6α-hydroxy-castasterone + NADP+ => castasterone + NADPH + H+ (EC 1.1.1)
   enzyme: castasterone synthase, encoded by CACGENE09858, CACGENE05841
12. 6-deoxotyphasterol + dioxygen + NADPH + H+ => 6-hydroxytyphasterol + H2O + NADP+ (EC 1.14.13)
   no enzyme is linked to this step in the database
   follows step 8
13. 6-hydroxytyphasterol + NADP+ => typhasterol + NADPH + H+ (EC 1.1.1)
   no enzyme is linked to this step in the database
14. 3-dehydro-6-deoxoteasterone + dioxygen + NADPH + H+ => 3-dehydro-6-hydroxyteasterone + H2O + NADP+ (EC 1.14.13)
   no enzyme is linked to this step in the database
   follows step 7
15. 3-dehydro-6-hydroxyteasterone + NADP+ => 3-dehydroteasterone + NADPH + H+ (EC 1.1.1)
   no enzyme is linked to this step in the database
16. 6-deoxoteasterone + dioxygen + NADPH + H+ => 6-hydroxyteasterone + H2O + NADP+ (EC 1.14.13)
   no enzyme is linked to this step in the database
   follows step 6
17. 6-hydroxyteasterone + NADP+ => teasterone + NADPH + H+ (EC 1.1.1)
   no enzyme is linked to this step in the database
18. campestanol + dioxygen + a reduced two electron carrier => (6α)-hydroxycampestanol + H2O + an oxidized electron carrier (EC 1.14.99)
   no enzyme is linked to this step in the database
   follows step 4
19. (6α)-hydroxycampestanol + an oxidized electron carrier => 6-oxocampestanol + a reduced two electron carrier
   no enzyme is linked to this step in the database
20. H+ + 6-oxocampestanol + dioxygen + NADPH => cathasterone + H2O + NADP+ (EC 1.14.13)
   enzyme: 6-oxocampestanol hydroxylase, encoded by CACGENE12368, CACGENE13267, CACGENE02169, CACGENE03805
21. cathasterone + dioxygen + a reduced two electron carrier => teasterone + H2O + an oxidized electron carrier (EC 1.14.99)
   enzyme: cathasterone hydroxylase, encoded by CACGENE26436, CACGENE19953
22. teasterone + an oxidized electron carrier => 3-dehydroteasterone + a reduced two electron carrier
   no enzyme is linked to this step in the database
   follows step 17
23. 3-dehydroteasterone + a reduced two electron carrier => typhasterol + an oxidized electron carrier
   no enzyme is linked to this step in the database
   follows step 15
24. typhasterol + dioxygen + a reduced two electron carrier => castasterone + H2O + an oxidized electron carrier (EC 1.14.99)
   enzyme: typhasterol C-23 hydroxylase, encoded by CACGENE17999, CACGENE02221, CACGENE25012, CACGENE25013
   follows step 13
25. H+ + castasterone + NADPH + dioxygen => brassinolide + NADP+ + H2O (EC 1.14.13)
   enzyme: brassinolide synthase, encoded by CACGENE09858, CACGENE05841
   follows step 11

Genes (12): CACGENE12368, CACGENE13267, CACGENE02169, CACGENE03805, CACGENE26436, CACGENE19953, CACGENE17999, CACGENE02221, CACGENE25012, CACGENE25013, CACGENE09858, CACGENE05841

Pathway name: brassinosteroid biosynthesis I

Identifier: PWY-699
Synonyms: brassinosteroid biosynthesis - early and late C-6 oxidation pathways
Pathway class: Brassinosteroid Biosynthesis
Evidence in the reference record: experimental
References: PMID 11746219, 10982435, 11268216, 9865154, 14502988, 17138693

Summary (from the reference record of this pathway):
Brassinosteroids are steroidal hormones that regulate the growth and development of plants. Brassinosteroids are C27, C28 and C29 steroids depending on their C-24 alkyl substituents. More than 50 free, naturally occurring brassinosteroids have been identified in plants, of which brassinolide (BL) is the most biologically active C28, and together with its C28 congeners, is distributed widely in the plant kingdom [PMID 15012241]. The biosynthesis pathway of brassinolide was initially elucidated using cultured Catharanthus roseus cells. Extensive metabolic studies suggested parallel-branched brassinolide pathways, namely the early and late C-6 oxidation pathways [PMID 14502988]. It has proposed that the late C-6 oxidation pathway plays a predominant role in the light, whereas the early C-6 oxidation pathway is dominant in the dark [PMID 10982435]. Recent studies suggest that there is a crosstalk between these parallel pathways, implying that they are not totally autonomous. The operation of an early C-22 oxidation branch of the brassinosteroid biosynthetic pathway has also been demonstrated (see brassinosteroid biosynthesis II) [PMID 12376657]. Thus, brassinosteroid biosynthesis pathways are highly networked. The identification of Arabidopsis mutants defective in enzymes of the various branches of the brassinosteroids biosynthesis pathway has been instrumental in the elucidation of the many steps of the biosynthesis of those compounds. Those mutants often display a dwarf phenotype. Although the current evidence indicates that both the early and late C-6 oxidation pathways are common in the plant kingdom, as seen in plants such as rice, pea and zinnia [PMID 11161013, 12223591, 12445121], it appears that in tomato and tobacco the late C-6 oxidation pathway is predominant as endogenous brassinosteroids of these species comprise only members of this branch [PMID 11551544, 10631252, 9990098]. A putative brassinosteroid receptor has been described: BRI1 [PMID 11268216]. Although many of the genes encoding brassinosteroid biosynthetic enzymes have been cloned using brassinosteroid biosynthetic mutants, with the exception of the enzymes encoded by DWF4 and DET2, few have been expressed and purified.
